Organism: Aquimarina algiphila. Proteins placed by automatic annotation (unreviewed entries).

Sub-pathway: 5-aminolevulinate from L-glutamyl-tRNA(Glu)
Step 1 of 2: glutamyl-tRNA reductase (EC 1.2.1.70). Genes: hemA (FOF46_11335, A0A554VKW9)
  (S)-4-amino-5-oxopentanoate + tRNA(Glu) + NADP(+) = L-glutamyl-tRNA(Glu) + NADPH + H(+) [RHEA:12344]
Step 2 of 2: glutamate-1-semialdehyde 2,1-aminomutase (EC 5.4.3.8). Genes: hemL (FOF46_18625, A0A554VGS9)
  (S)-4-amino-5-oxopentanoate = 5-aminolevulinate [RHEA:14265]

Sub-pathway: coproporphyrinogen-III from 5-aminolevulinate
Step 1 of 4: porphobilinogen synthase (EC 4.2.1.24). Genes: hemB (FOF46_19440, A0A554VG51)
  2 5-aminolevulinate = porphobilinogen + 2 H2O + H(+) [RHEA:24064]
Step 4 of 4: uroporphyrinogen decarboxylase (EC 4.1.1.37). Genes: hemE (FOF46_11320, A0A554VKX4)
  uroporphyrinogen III + 4 H(+) = coproporphyrinogen III + 4 CO2 [RHEA:19865]

Sub-pathway: protoporphyrinogen-IX from coproporphyrinogen-III (AdoMet route)
Step 1 of 1: coproporphyrinogen dehydrogenase (EC 1.3.98.3). Genes: hemN (FOF46_18920, A0A554VGL6)
  coproporphyrinogen III + 2 S-adenosyl-L-methionine = protoporphyrinogen IX + 2 5'-deoxyadenosine + 2 L-methionine + 2 CO2 [RHEA:15425]

Sub-pathway: protoporphyrin-IX from protoporphyrinogen-IX
Step 1 of 1. Genes: FOF46_11385 (A0A554VKY2)
  protoporphyrinogen IX + 3 A = protoporphyrin IX + 3 AH2 [RHEA:62000]

Pathway: protoporphyrin-IX biosynthesis (porphyrin-containing compound metabolism) in Aquimarina algiphila.
